5-phospho-alpha-D-ribose 1-diphosphate biosynthesis in Saccharomyces cerevisiae RM11-1a

Class: Metabolic intermediate biosynthesis. Proteins placed by automatic annotation (unreviewed entries).

Sub-pathway: 5-phospho-alpha-D-ribose 1-diphosphate from D-ribose 5-phosphate (route I)
Step 1 of 1: ribose-phosphate diphosphokinase (EC 2.7.6.1). Genes: SCRG_01342 (B3LIZ8), SCRG_03029 (B3LNK2), SCRG_03848 (B3LQS5), SCRG_04576 (B3LRL7), SCRG_04693 (B3LSA8)
  D-ribose 5-phosphate + ATP = 5-phospho-alpha-D-ribose 1-diphosphate + AMP + H(+) [RHEA:15609]
